A KEGG organism pathway
Organism: Lactobacillus crispatus (Prokaryotes > Bacteria > Bacilli > Lactobacillus)
Projected from a reference pathway through KEGG orthologs, so not all of it need apply to this organism.

[Interactions and regulation (reference wiring, genes placed by orthology)]
* beta-Lactam antibiotics inhibits mrcA and pbp3.
* beta-Lactam antibiotics indirectly activates oppA3 group (oppA3, oppB1, oppC1, oppD1, oppF1, LCRIS_00200 [oppA], LCRIS_00201 [oppA], LCRIS_00513 [oppA], LCRIS_01693 [oppA]).
* oppA3 group indirectly activates nagZ.

[Genes]
* nagZ (LCRIS_01579): Beta-hexosamidase A, glycoside hydrolase family 3 [K01207; EC 3.2.1.52]
* LCRIS_00200: Oligopeptide ABC transporter, oligopeptide-binding protein [K15580]
* LCRIS_00201: Oligopeptide ABC transporter, oligopeptide-binding protein [K15580]
* LCRIS_00513: Oligopeptide ABC transporter, oligopeptide-binding protein [K15580]
* oppA3 (LCRIS_01478): Oligopeptide ABC transporter, substrate binding protein [K15580]
* LCRIS_01693: Oligopeptide ABC transporter, oligopeptide-binding protein [K15580]
* oppB1 (LCRIS_00203): Oligopeptide ABC transporter, permease protein [K15581]
* oppC1 (LCRIS_00204): Oligopeptide ABC transporter, permease protein [K15582]
* oppD1 (LCRIS_00205): Oligopeptide ABC transporter, ATP-binding protein [K15583]
* oppF1 (LCRIS_00206): Oligopeptide ABC transporter, ATP-binding protein [K10823]
* mrcA (LCRIS_01166): Penicillin-binding protein 1A [K05366; EC 2.4.99.28, 3.4.16.4]
* pbp3 (LCRIS_01558): Penicillin-binding protein [K12555; EC 2.4.99.28, 3.4.16.4]

This pathway is beta-Lactam resistance - Lactobacillus crispatus.
KEGG pathway lcr01501
Class: Human Diseases > Drug resistance: antimicrobial
